Methionine Metabolism in Psychromonas arctica DSM 14288
Subsystem of EMBL GEMs Psychromonas arctica DSM 14288, a genome-scale metabolic model of Psychromonas arctica DSM 14288. It holds 17 reactions and 10 genes.
The model file names no subsystems; reactions are grouped by the subsystem or pathway that their identifiers have in BiGG, VMH, KEGG or MetaCyc, so a group may be only a fragment of its pathway.

1. Homoserine O trans acetylase (HSERTA), EC 2.3.1.31
   Acetyl-CoA + L-Homoserine <=> Coenzyme A + O Acetyl L homoserine  (cytosol)

2. O acetylhomoserine  thiol  lyase (AHSERL2), EC 2.5.1.49
   Hydrogen sulfide + O Acetyl L homoserine => Acetate + H+ + L-Homocysteine  (cytosol)
   Genes: WP_028867149.1 or WP_028870219.1

3. Methionine synthase (METS), EC 2.1.1.13
   5-Methyltetrahydrofolate + L-Homocysteine => H+ + L-Methionine + 5,6,7,8-Tetrahydrofolate  (cytosol)
   Genes: WP_028867792.1

4. Methionine adenosyltransferase (METAT), EC 2.5.1.6
   ATP + H2O + L-Methionine => S-Adenosyl-L-methionine + Phosphate + Diphosphate  (cytosol)
   Genes: WP_028868291.1

5. Cytosine 5 methyltransferase (CYTOM), EC 2.1.1.37
   S-Adenosyl-L-methionine + Cytosine <=> S-Adenosyl-L-homocysteine + H+ + 5-Methylcytosine  (cytosol)

6. S-adenosylhomocysteine nucleosidase (AHCYSNS), EC 3.2.2.9
   S-Adenosyl-L-homocysteine + H2O => Adenine + S-Ribosyl-L-homocysteine  (cytosol)
   Genes: WP_028870045.1

7. S-ribosylhomocysteine cleavage enzyme (RHCCE), EC 4.4.1.21
   S-Ribosyl-L-homocysteine => 4,5-dihydroxy-2,3-pentanedione + L-Homocysteine  (cytosol)
   Genes: WP_028869140.1

8. 4,5-dihydroxy-2,3-pentanedione cyclization (spontaneous) (DHPTDCs2)
   4,5-dihydroxy-2,3-pentanedione => (2R,4S)-2-methyl-2,4-dihydroxydihydrofuran-3-one  (cytosol)
   Genes: none (spontaneous)

9. (2R,4S)-2-methyl-2,3,3,4-tetrahydroxytetrahydrofuran synthesis (spontaneous) (MTHTHFSs)
   H2O + (2R,4S)-2-methyl-2,4-dihydroxydihydrofuran-3-one => (2R,4S)-2-methyl-2,3,3,4-tetrahydroxytetrahydrofuran  (cytosol)
   Genes: none (spontaneous)

10. METS (METS_1), EC 2.1.1.13
   5-Methyltetrahydrofolate + L-Homocysteine => L-Methionine + 5,6,7,8-Tetrahydrofolate  (cytosol)
   Genes: WP_028867792.1

11. Methionine oxidation (spontaneous) (METOX1s)
   Hydrogen peroxide + L-Methionine => H2O + L-Methionine Sulfoxide  (cytosol)
   Genes: none (spontaneous)

12. L-methionine-S-oxide reductase (METSOXR1), EC 1.8.4.14
   L-Methionine Sulfoxide + Reduced thioredoxin => H2O + L-Methionine + Oxidized thioredoxin  (cytosol)
   Genes: WP_028867936.1 or WP_028868923.1

13. Methionine oxidation 2 (spontaneous) (METOX2s)
   Hydrogen peroxide + L-Methionine => H2O + L-methionine-R-sulfoxide  (cytosol)
   Genes: none (spontaneous)

14. L-methionine-R-sulfoxide reductase (METSOXR2), EC 1.8.4.14
   L-methionine-R-sulfoxide + Reduced thioredoxin => H2O + L-Methionine + Oxidized thioredoxin  (cytosol)
   Genes: WP_028868923.1

15. Homoserine O-succinyltransferase (HSST), EC 2.3.1.46
   L-Homoserine + Succinyl-CoA => Coenzyme A + O-Succinyl-L-homoserine  (cytosol)
   Genes: WP_028867793.1

16. O-succinylhomoserine lyase (L-cysteine) (SHSL1), EC 2.5.1.48
   L-Cysteine + O-Succinyl-L-homoserine => L-Cystathionine + H+ + Succinate  (cytosol)

17. Cystathionine b-lyase (CYSTL), EC 4.4.1.8
   L-Cystathionine + H2O => L-Homocysteine + Ammonium + Pyruvate  (cytosol)
   Genes: WP_028867081.1